PlantSEED subsystem: Photosystem II

Organism: Ricinus communis. PlantSEED functional roles with their genes and reactions; genes were assigned by protein similarity to curated Arabidopsis enzymes.

Photosystem II CP22 protein PsbS
  genes: 29908.m006139
  2 H2O + 2 Plastoquinone A + 4 hn <=> O2 + 2 Plastoquinol-9
Photosystem II oxygen evolving complex protein PsbP
  genes: 29634.m002131
  2 H2O + 2 Plastoquinone A + 4 hn <=> O2 + 2 Plastoquinol-9
Photosystem II oxygen evolving complex protein PsbQ
  genes: 29842.m003684
  2 H2O + 2 Plastoquinone A + 4 hn <=> O2 + 2 Plastoquinol-9
Photosystem II protein Psb27
  genes: 30128.m008596
  2 H2O + 2 Plastoquinone A + 4 hn <=> O2 + 2 Plastoquinol-9
Photosystem II protein PsbTn
  genes: 29864.m001494, 30169.m006440
  2 H2O + 2 Plastoquinone A + 4 hn <=> O2 + 2 Plastoquinol-9
Photosystem II protein PsbX
  genes: 29912.m005277, 29739.m003603
  2 H2O + 2 Plastoquinone A + 4 hn <=> O2 + 2 Plastoquinol-9
Photosystem II protein PsbY
  genes: 30147.m013819, 29929.m004770
  2 H2O + 2 Plastoquinone A + 4 hn <=> O2 + 2 Plastoquinol-9
Photosystem II stability/assembly factor HCF136/Ycf48
  genes: 29799.m000643
  2 H2O + 2 Plastoquinone A + 4 hn <=> O2 + 2 Plastoquinol-9
Putative chaperon-like protein Ycf39 for quinone binding in Photosystem II
  genes: 29263.m000092
  2 H2O + 2 Plastoquinone A + 4 hn <=> O2 + 2 Plastoquinol-9

Class: Energy

MetaCyc pathways covered: photosynthesis light reactions